Glutathione metabolism in Sphingobium cloacae

Class: Sulfur metabolism. Proteins placed by automatic annotation (unreviewed entries).

Member: gamma-glutamyltransferase (EC 2.3.2.2); glutathione gamma-glutamate hydrolase (EC 3.4.19.13). Genes: SCLO_1019780 (A0A1E1F3C0)
  an N-terminal (5-L-glutamyl)-[peptide] + an alpha-amino acid = 5-L-glutamyl amino acid + an N-terminal L-alpha-aminoacyl-[peptide] [RHEA:23904]
  an S-substituted glutathione + H2O = an S-substituted L-cysteinylglycine + L-glutamate [RHEA:59468]
  glutathione + H2O = L-cysteinylglycine + L-glutamate [RHEA:28807]
